Pathway: Lysine biosynthesis - Leisingera methylohalidivorans
KEGG pathway lmd00300
Organism: Leisingera methylohalidivorans (Prokaryotes > Bacteria > Alphaproteobacteria > Leisingera)
Derived from the reference map by orthology, which does not show that the pathway is active here.
Only part of this genome's gene assignments is listed here.
Class: Metabolism > Amino acid metabolism

## Lysine biosynthesis, succinyl-DAP pathway, aspartate => lysine (module M00016, complete in this genome)
Step 1: L-Aspartate => 4-Phospho-L-aspartate. ATP + L-Aspartate <=> ADP + 4-Phospho-L-aspartate (R00480, EC 2.7.2.4). Catalysed by aspartate kinase: METH_05720, METH_16495.
Step 2: 4-Phospho-L-aspartate => L-Aspartate 4-semialdehyde. L-Aspartate 4-semialdehyde + Orthophosphate + NADP+ <=> 4-Phospho-L-aspartate + NADPH + H+ (R02291, EC 1.2.1.11). Catalysed by aspartate-semialdehyde dehydrogenase: METH_18600.
Step 3: L-Aspartate 4-semialdehyde => (2S,4S)-4-Hydroxy-2,3,4,5-tetrahydrodipicolinate. L-Aspartate 4-semialdehyde + Pyruvate <=> (2S,4S)-4-Hydroxy-2,3,4,5-tetrahydrodipicolinate + H2O (R10147, EC 4.3.3.7). Catalysed by 4-hydroxy-tetrahydrodipicolinate synthase: METH_14940, METH_21640.
Step 4: (2S,4S)-4-Hydroxy-2,3,4,5-tetrahydrodipicolinate => 2,3,4,5-Tetrahydrodipicolinate. 2,3,4,5-Tetrahydrodipicolinate + NAD+ + H2O <=> (2S,4S)-4-Hydroxy-2,3,4,5-tetrahydrodipicolinate + NADH + H+ (R04198, EC 1.17.1.8). Catalysed by 4-hydroxy-tetrahydrodipicolinate reductase: METH_00025. Alternatively: 2,3,4,5-Tetrahydrodipicolinate + NADP+ + H2O <=> (2S,4S)-4-Hydroxy-2,3,4,5-tetrahydrodipicolinate + NADPH + H+ (R04199, EC 1.17.1.8). Catalysed by 4-hydroxy-tetrahydrodipicolinate reductase: METH_00025.
Step 5: 2,3,4,5-Tetrahydrodipicolinate => N-Succinyl-2-L-amino-6-oxoheptanedioate. Succinyl-CoA + 2,3,4,5-Tetrahydrodipicolinate + H2O <=> CoA + N-Succinyl-2-L-amino-6-oxoheptanedioate (R04365, EC 2.3.1.117). Catalysed by 2,3,4,5-tetrahydropyridine-2,6-dicarboxylate N-succinyltransferase: METH_20940.
Step 6: N-Succinyl-2-L-amino-6-oxoheptanedioate <=> N-Succinyl-LL-2,6-diaminoheptanedioate. N-Succinyl-LL-2,6-diaminoheptanedioate + 2-Oxoglutarate <=> N-Succinyl-2-L-amino-6-oxoheptanedioate + L-Glutamate (R04475, EC 2.6.1.17). Catalysed by acetylornithine/N-succinyldiaminopimelate aminotransferase: METH_05260.
Step 7: N-Succinyl-LL-2,6-diaminoheptanedioate => LL-2,6-Diaminoheptanedioate. N-Succinyl-LL-2,6-diaminoheptanedioate + H2O <=> Succinate + LL-2,6-Diaminoheptanedioate (R02734, EC 3.5.1.18). Catalysed by succinyl-diaminopimelate desuccinylase: METH_20905.
Step 8: LL-2,6-Diaminoheptanedioate <=> meso-2,6-Diaminoheptanedioate (R02735, EC 5.1.1.7). Catalysed by diaminopimelate epimerase: METH_20625.
Step 9: meso-2,6-Diaminoheptanedioate => L-Lysine. meso-2,6-Diaminoheptanedioate <=> L-Lysine + CO2 (R00451, EC 4.1.1.20). Catalysed by diaminopimelate decarboxylase: METH_03225.

## Further reactions
  N6-(L-1,3-Dicarboxypropyl)-L-lysine <=> L-Lysine. N6-(L-1,3-Dicarboxypropyl)-L-lysine + NAD+ + H2O <=> L-Lysine + 2-Oxoglutarate + NADH + H+ (R00715, EC 1.5.1.7). Catalysed by saccharopine dehydrogenase (NAD+, L-lysine forming): METH_00175.
  meso-2,6-Diaminoheptanedioate => UDP-N-acetylmuramoyl-L-alanyl-gamma-D-glutamyl-meso-2,6-diaminopimelate. ATP + UDP-N-acetylmuramoyl-L-alanyl-D-glutamate + meso-2,6-Diaminoheptanedioate <=> ADP + Orthophosphate + UDP-N-acetylmuramoyl-L-alanyl-gamma-D-glutamyl-meso-2,6-diaminopimelate (R02788, EC 6.3.2.13). Catalysed by UDP-N-acetylmuramoyl-L-alanyl-D-glutamate--2,6-diaminopimelate ligase: METH_12550.
  UDP-N-acetylmuramoyl-L-alanyl-gamma-D-glutamyl-meso-2,6-diaminopimelate => UDP-N-acetylmuramoyl-L-alanyl-D-glutamyl-6-carboxy-L-lysyl-D-alanyl-D-alanine. ATP + UDP-N-acetylmuramoyl-L-alanyl-gamma-D-glutamyl-meso-2,6-diaminopimelate + D-Alanyl-D-alanine <=> ADP + Orthophosphate + UDP-N-acetylmuramoyl-L-alanyl-D-glutamyl-6-carboxy-L-lysyl-D-alanyl-D-alanine (R04617, EC 6.3.2.10). Catalysed by UDP-N-acetylmuramoyl-tripeptide--D-alanyl-D-alanine ligase: METH_12545.
  L-Homoserine <=> L-Aspartate 4-semialdehyde. L-Homoserine + NAD+ <=> L-Aspartate 4-semialdehyde + NADH + H+ (R01773, EC 1.1.1.3). Catalysed by homoserine dehydrogenase: METH_13200.
  L-Homoserine <=> L-Aspartate 4-semialdehyde. L-Homoserine + NADP+ <=> L-Aspartate 4-semialdehyde + NADPH + H+ (R01775, EC 1.1.1.3). Catalysed by homoserine dehydrogenase: METH_13200.

## Modules complete in this genome
  Lysine biosynthesis, succinyl-DAP pathway, aspartate => lysine (M00016)
